DTTP biosynthesis in Ginsengibacter hankyongi

Class: Pyrimidine metabolism. Proteins placed by automatic annotation (unreviewed entries).

Member: thymidylate synthase (EC 2.1.1.45). Genes: thyA (FW778_10560, A0A5J5IGD4)
  dUMP + (6R)-5,10-methylene-5,6,7,8-tetrahydrofolate = 7,8-dihydrofolate + dTMP [RHEA:12104]
